A KEGG organism pathway
Organism: Cupriavidus necator N-1 (Prokaryotes > Bacteria > Betaproteobacteria > Cupriavidus)
Projected from a reference pathway through KEGG orthologs, so not all of it need apply to this organism.

[Reaction sequence 1]
1. Oxaloacetate + Propanoyl-CoA <=> 2-Methylcitrate. 2-Methylcitrate + CoA <=> Propanoyl-CoA + Oxaloacetate + H2O (R00931, EC 2.3.3.5). Catalysed by 2-methylcitrate synthase: prpC1 (CNE_1c18850), prpC2 (CNE_1c25190).
2. 2-Methylcitrate => 2-Methyl-trans-aconitate. 2-Methylcitrate <=> 2-Methyl-trans-aconitate + H2O (R11263, EC 4.2.1.117). Catalysed by 2-methylcitrate dehydratase (2-methyl-trans-aconitate forming): acnA (CNE_1c18860).
3. 2-Methyl-trans-aconitate <=> (Z)-But-2-ene-1,2,3-tricarboxylate (R11264, EC 5.3.3.-). Catalysed by 2-methylaconitate isomerase: mii (CNE_1c18870).
Alternative to steps 2-3: 2-Methylcitrate => (Z)-But-2-ene-1,2,3-tricarboxylate. 2-Methylcitrate <=> (Z)-But-2-ene-1,2,3-tricarboxylate + H2O (R04424, EC 4.2.1.79). Catalysed by 2-methylcitrate dehydratase: prpD (CNE_1c18880).
4. (Z)-But-2-ene-1,2,3-tricarboxylate <=> (2S,3R)-3-Hydroxybutane-1,2,3-tricarboxylate. (2S,3R)-3-Hydroxybutane-1,2,3-tricarboxylate <=> (Z)-But-2-ene-1,2,3-tricarboxylate + H2O (R04425, EC 4.2.1.99). Catalysed by aconitate hydratase 2 / 2-methylisocitrate dehydratase: acnB (CNE_2c05150).
5. (2S,3R)-3-Hydroxybutane-1,2,3-tricarboxylate <=> Succinate. (2S,3R)-3-Hydroxybutane-1,2,3-tricarboxylate <=> Pyruvate + Succinate (R00409, EC 4.1.3.30). Catalysed by methylisocitrate lyase: prpB (CNE_1c18840).
6. Succinate => Fumarate. Quinone + Succinate <=> Hydroquinone + Fumarate (R02164, EC 1.3.5.1). Catalysed by succinate dehydrogenase flavoprotein subunit: sdhA (CNE_1c25130); succinate dehydrogenase iron-sulfur subunit: sdhB (CNE_1c25120); succinate dehydrogenase cytochrome b subunit: sdhC (CNE_1c25150); succinate dehydrogenase membrane anchor subunit: sdhD (CNE_1c25140); succinate dehydrogenase flavoprotein subunit: CNE_BB1p00480; succinate dehydrogenase iron-sulfur subunit: frdB (CNE_BB1p00450); succinate dehydrogenase subunit C: CNE_BB1p00460; succinate dehydrogenase subunit D: CNE_BB1p00470.
7. Fumarate => (S)-Malate. (S)-Malate <=> Fumarate + H2O (R01082, EC 4.2.1.2). Catalysed by fumarate hydratase, class I: fumA (CNE_1c24130); fumarate hydratase, class II: fumC1 (CNE_2c00900), fumC2 (CNE_2c16030).
8. (S)-Malate => Oxaloacetate. (S)-Malate + NAD+ <=> Oxaloacetate + NADH + H+ (R00342, EC 1.1.1.37). Catalysed by malate dehydrogenase: mdh (CNE_1c25170).

[Further reactions]
Propanoyl-CoA <=> Propenoyl-CoA. Electron-transferring flavoprotein + Propanoyl-CoA <=> Reduced electron-transferring flavoprotein + Propenoyl-CoA (R04432, EC 1.3.8.1). Catalysed by butyryl-CoA dehydrogenase: bcd1 (CNE_1c01630).
Propenoyl-CoA <=> 3-Hydroxypropionyl-CoA. 3-Hydroxypropionyl-CoA <=> Propenoyl-CoA + H2O (R03045, EC 4.2.1.17). Catalysed by enoyl-CoA hydratase: fadB2 (CNE_1c32440); 3-hydroxyacyl-CoA dehydrogenase / enoyl-CoA hydratase / 3-hydroxybutyryl-CoA epimerase: fadJ2 (CNE_BB1p08610), fadJ3 (CNE_BB1p09250).
3-Oxopropanoate => Acetyl-CoA. 3-Oxopropanoate + CoA + NAD+ <=> Acetyl-CoA + CO2 + NADH + H+ (R00705, EC 1.2.1.18, 1.2.1.27). Catalysed by malonate-semialdehyde dehydrogenase (acetylating) / methylmalonate-semialdehyde dehydrogenase: mmsA1 (CNE_1c02790), mmsA2 (CNE_1c36150), mmsA (CNE_2c11570), iolA (CNE_BB1p00420).
3-Oxopropanoate => Acetyl-CoA. 3-Oxopropanoate + CoA + NADP+ <=> Acetyl-CoA + CO2 + NADPH + H+ (R00706, EC 1.2.1.18). Catalysed by malonate-semialdehyde dehydrogenase (acetylating) / methylmalonate-semialdehyde dehydrogenase: mmsA1, mmsA2, mmsA, iolA.
Propanoyl-CoA => (S)-Methylmalonyl-CoA. ATP + Propanoyl-CoA + HCO3- <=> ADP + Orthophosphate + (S)-Methylmalonyl-CoA (R01859, EC 6.4.1.3). Catalysed by propionyl-CoA carboxylase alpha subunit: pycA (CNE_BB1p08970); acetyl-CoA/propionyl-CoA/long-chain acyl-CoA carboxylase, biotin carboxylase, biotin carboxyl carrier protein: bccA (CNE_2c17010).
(R)-Methylmalonyl-CoA <=> Succinyl-CoA (R00833, EC 5.4.99.2). Catalysed by methylmalonyl-CoA mutase: bhbA (CNE_1c19190).
Propanoyl-CoA <=> Propionyladenylate. Propionyladenylate + CoA <=> AMP + Propanoyl-CoA (R00926, EC 6.2.1.1, 6.2.1.17). Catalysed by acetyl-CoA synthetase: acsA1 (CNE_1c16240), CNE_1c11450, acsA3 (CNE_1c24100), acsA2 (CNE_1c17260), acsA (CNE_2c10630), acsA1 (CNE_BB1p02590), acsA2 (CNE_BB1p04480); propionyl-CoA synthetase: prpE (CNE_1c23710).
Propionyladenylate <=> Propanoate. ATP + Propanoate <=> Diphosphate + Propionyladenylate (R01354, EC 6.2.1.1, 6.2.1.17). Catalysed by acetyl-CoA synthetase: acsA1, CNE_1c11450, acsA3, acsA2, acsA; propionyl-CoA synthetase: prpE.
Propanoate <=> Propanoyl-CoA. ATP + Propanoate + CoA <=> ADP + Orthophosphate + Propanoyl-CoA (R00920, EC 6.2.1.13). Catalysed by acetate---CoA ligase (ADP-forming): CNE_BB1p05790, CNE_BB2p01920, CNE_1c26950, CNE_BB1p00200, CNE_BB1p11210, CNE_BB1p11380.
Propanoyl phosphate <=> Propanoyl-CoA. Propanoyl-CoA + Orthophosphate <=> Propanoyl phosphate + CoA (R00921, EC 2.3.1.8). Catalysed by phosphate acetyltransferase: pta (CNE_1c06580), pta (CNE_2c18270), pta (CNE_BB1p10910).
Thiamin diphosphate + 2-Oxobutanoate => 2-(alpha-Hydroxypropyl)thiamine diphosphate. 2-Oxobutanoate + Thiamin diphosphate <=> 2-(alpha-Hydroxypropyl)thiamine diphosphate + CO2 (R10996, EC 1.2.4.4). Catalysed by 2-oxoisovalerate dehydrogenase E1 component subunit alpha: bkdA1 (CNE_2c22110); 2-oxoisovalerate dehydrogenase E1 component subunit beta: bkdA2 (CNE_2c22120).
2-(alpha-Hydroxypropyl)thiamine diphosphate + Enzyme N6-(lipoyl)lysine <=> Enzyme N6-(S-propyldihydrolipoyl)lysine + Thiamin diphosphate (R10997, EC 1.2.4.4). Catalysed by 2-oxoisovalerate dehydrogenase E1 component subunit alpha: bkdA1; 2-oxoisovalerate dehydrogenase E1 component subunit beta: bkdA2.
Enzyme N6-(S-propyldihydrolipoyl)lysine => Enzyme N6-(dihydrolipoyl)lysine + Propanoyl-CoA. Propanoyl-CoA + Enzyme N6-(dihydrolipoyl)lysine <=> CoA + Enzyme N6-(S-propyldihydrolipoyl)lysine (R10998, EC 2.3.1.168). Catalysed by 2-oxoisovalerate dehydrogenase E2 component (dihydrolipoyl transacylase): bkdB (CNE_2c22130).
Enzyme N6-(dihydrolipoyl)lysine => Enzyme N6-(lipoyl)lysine. Enzyme N6-(dihydrolipoyl)lysine + NAD+ <=> Enzyme N6-(lipoyl)lysine + NADH + H+ (R07618, EC 1.8.1.4). Catalysed by dihydrolipoyl dehydrogenase: pdhL (CNE_1c14040), pdhD (CNE_2c10580), odhL (CNE_1c22330).
Propanoate <=> Propanoyl-CoA. Acetyl-CoA + Propanoate <=> Acetate + Propanoyl-CoA (R00928, EC 2.8.3.1). Catalysed by propionate CoA-transferase: pct (CNE_1c26170).
Propanoate <=> Propanoyl phosphate. ATP + Propanoate <=> ADP + Propanoyl phosphate (R01353, EC 2.7.2.1). Catalysed by acetate kinase: ackA (CNE_1c06570), ackA (CNE_BB1p10900).
Propenoyl-CoA => Propanoyl-CoA. Propanoyl-CoA + NADP+ <=> Propenoyl-CoA + NADPH + H+ (R00919, EC 1.3.1.-). Catalysed by acrylyl-CoA reductase (NADPH): CNE_1c32670.
3-Oxopropanoate <=> beta-Alanine. L-Alanine + 3-Oxopropanoate <=> Pyruvate + beta-Alanine (R00907, EC 2.6.1.18). Catalysed by beta-alanine--pyruvate transaminase: CNE_1c02780.
beta-Alanine <=> 3-Oxopropanoate. beta-Alanine + 2-Oxoglutarate <=> 3-Oxopropanoate + L-Glutamate (R00908, EC 2.6.1.19). Catalysed by 4-aminobutyrate aminotransferase: CNE_2c09400, gabT (CNE_BB1p01500); 4-aminobutyrate aminotransferase / (S)-3-amino-2-methylpropionate transaminase / 5-aminovalerate transaminase: gabT (CNE_1c17400).
Acetyl-CoA => Malonyl-CoA. ATP + Acetyl-CoA + HCO3- <=> ADP + Orthophosphate + Malonyl-CoA (R00742, EC 6.4.1.2). Catalysed by acetyl-CoA carboxylase, biotin carboxylase subunit: accC (CNE_1c31280), accC (CNE_BB2p01100); acetyl-CoA carboxylase carboxyl transferase subunit alpha: accA2 (CNE_1c12280); acetyl-CoA carboxylase carboxyl transferase subunit beta: accD (CNE_1c24930); acetyl-CoA carboxylase biotin carboxyl carrier protein: accB (CNE_1c31270), CNE_BB2p01150; acetyl-CoA/propionyl-CoA/long-chain acyl-CoA carboxylase, biotin carboxylase, biotin carboxyl carrier protein: bccA.
Malonyl-CoA => Acetyl-CoA. Malonyl-CoA <=> Acetyl-CoA + CO2 (R00233, EC 4.1.1.9). Catalysed by malonyl-CoA decarboxylase: mcd (CNE_1c29310).
(S)-Methylmalonate semialdehyde => Propanoyl-CoA. (S)-Methylmalonate semialdehyde + CoA + NAD+ <=> Propanoyl-CoA + CO2 + NADH + H+ (R00935, EC 1.2.1.27). Catalysed by malonate-semialdehyde dehydrogenase (acetylating) / methylmalonate-semialdehyde dehydrogenase: mmsA1, mmsA2, mmsA, iolA.
Succinate <=> Succinyl-CoA. ATP + Succinate + CoA <=> ADP + Orthophosphate + Succinyl-CoA (R00405, EC 6.2.1.5). Catalysed by succinyl-CoA synthetase alpha subunit: sucD1 (CNE_1c05700); succinyl-CoA synthetase beta subunit: sucC (CNE_1c05690).
2-Hydroxybutanoic acid <=> 2-Oxobutanoate. 2-Hydroxybutanoic acid + NAD+ <=> 2-Oxobutanoate + NADH + H+ (R01000, EC 1.1.1.27). Catalysed by L-lactate dehydrogenase: ldh1 (CNE_1c06530), ldh2 (CNE_1c20740).
Glycerone phosphate => Methylglyoxal. Glycerone phosphate <=> Methylglyoxal + Orthophosphate (R01016, EC 4.2.3.3). Catalysed by methylglyoxal synthase: mgsA (CNE_1c08820).
(S)-Lactate <=> Lactoyl-CoA. Lactoyl-CoA + Propanoate <=> (S)-Lactate + Propanoyl-CoA (R01449, EC 2.8.3.1). Catalysed by propionate CoA-transferase: pct.

[Compounds on the reference map, across all species]
Acetyl-CoA; Succinate; Thiamin diphosphate; Malonyl-CoA; Succinyl-CoA; beta-Alanine; Propanoyl-CoA; 2-Oxobutanoate; Glycerone phosphate; Propanoate; (S)-Lactate; 3-Oxopropanoate; (S)-Lactaldehyde; Propanal; Acrylic acid; Methylglyoxal; Propane-1,2-diol; (S)-Methylmalonyl-CoA; Propynoate; Lactoyl-CoA; Propenoyl-CoA; 3-Hydroxypropanoate; (R)-Methylmalonyl-CoA; Methylmalonate; 2-Methylcitrate; beta-Alanyl-CoA; Propanoyl phosphate; (Z)-But-2-ene-1,2,3-tricarboxylate; (2S,3R)-3-Hydroxybutane-1,2,3-tricarboxylate; Hydroxyacetone; 3-Hydroxypropionyl-CoA; Propane-1-ol; Propionyladenylate; 2-Hydroxybutanoic acid; 3-Oxopropionyl-CoA; (S)-Methylmalonate semialdehyde; Enzyme N6-(lipoyl)lysine; Enzyme N6-(dihydrolipoyl)lysine; 2-(alpha-Hydroxypropyl)thiamine diphosphate; Enzyme N6-(S-propyldihydrolipoyl)lysine; 2-Methyl-trans-aconitate

This pathway is Propanoate metabolism - Cupriavidus necator N-1.
KEGG pathway cnc00640
Class: Metabolism > Carbohydrate metabolism

[Modules complete in this genome]
Methylcitrate cycle (M00982)

[Related pathways]
Glycolysis / Gluconeogenesis; Citrate cycle (TCA cycle); Glycine, serine and threonine metabolism; Cysteine and methionine metabolism; Valine, leucine and isoleucine degradation; beta-Alanine metabolism; Pyruvate metabolism; C5-Branched dibasic acid metabolism; Pantothenate and CoA biosynthesis
